Peroxisome - Roseomonas mucosa
KEGG pathway rmuc04146
Organism: Roseomonas mucosa (Prokaryotes > Bacteria > Alphaproteobacteria > Roseomonas)
Derived from the reference map by orthology, which does not show that the pathway is active here.
Only part of this genome's gene assignments is listed here.
Class: Cellular Processes > Transport and catabolism

Peroxisomes are essential organelles that play a key role in redox signalling and lipid homeostasis. They contribute to many crucial metabolic processes such as fatty acid oxidation, biosynthesis of ether lipids and free radical detoxification. The biogenesis of peroxisomes starts with the early peroxins PEX3, PEX16 and PEX19 and proceeds via several steps. The import of membrane proteins into peroxisomes needs PEX19 for recognition, targeting and insertion via docking at PEX3. Matrix proteins in the cytosol are recognized by peroxisomal targeting signals (PTS) and transported to the docking complex at the peroxisomal membrane. Peroxisomes' deficiencies lead to severe and often fatal inherited peroxisomal disorders (PD). PDs are usually classified in two groups. The first group is disorders of peroxisome biogenesis which include Zellweger syndrome, and the second group is single peroxisomal enzyme deficiencies.

## Genes
- FOB66_14865: NADP-dependent isocitrate dehydrogenase [K00031; EC 1.1.1.42]
- FOB66_04110: hydroxymethylglutaryl-CoA lyase [K01640; EC 4.1.3.4]
- FOB66_03155: AMP-binding protein [K01897; EC 6.2.1.3]
- FOB66_08240: AMP-binding protein [K01897; EC 6.2.1.3]
- FOB66_20285: long-chain fatty acid--CoA ligase [K01897; EC 6.2.1.3]
- nudC (FOB66_18365): NAD(+) diphosphatase [K03426; EC 3.6.1.22]
- FOB66_06305: catalase [K03781; EC 1.11.1.6]
- FOB66_11940: catalase [K03781; EC 1.11.1.6]
- FOB66_21975: catalase [K03781; EC 1.11.1.6]
- FOB66_06675: superoxide dismutase [K04564; EC 1.15.1.1]
- FOB66_10555: superoxide dismutase [K04564; EC 1.15.1.1]
